A KEGG organism pathway
Organism: Acyrthosiphon pisum (pea aphid) (Eukaryotes > Animals > Insects > other Insecta)
Genes are placed on KEGG's reference pathway by orthology. The organism may not use every step.

[Reaction sequence 1 (genes listed for only part of it)]
1. D-Glucose 1-phosphate => UDP-glucose. UTP + D-Glucose 1-phosphate <=> Diphosphate + UDP-glucose (R00289, EC 2.7.7.9). Catalysed by UTP--glucose-1-phosphate uridylyltransferase: UGP (100160720), 100166544.
2. UDP-glucose => Amylose. UDP-glucose + Amylose <=> UDP + Amylose (R00292, EC 2.4.1.11). Catalysed by glycogen synthase: GlyS (100166026); glycogenin: Gyg (100164266).
3. From the substrate of step 1: D-Glucose 1-phosphate => ADP-glucose. Reaction R00948. No gene is listed for this step.
4. ADP-glucose => Amylose. Reaction R02421. No gene is listed for this step.
5. Amylose <=> Starch (R02110, EC 2.4.1.18). Catalysed by 1,4-alpha-glucan branching enzyme: 100163830, 100574212.

[Reaction sequence 2]
1. Starch => D-Glucose 1-phosphate. Starch + Orthophosphate <=> Amylose + D-Glucose 1-phosphate (R02111, EC 2.4.1.1). Catalysed by glycogen phosphorylase: Glyp (100159778); glycogen debranching enzyme: 100159564.
2. D-Glucose 1-phosphate <=> D-Glucose 6-phosphate (R08639, EC 5.4.2.2). Catalysed by phosphoglucomutase: Pgm1 (100160293).

[Further reactions]
- D-Glucose => D-Glucose 6-phosphate. ATP + D-Glucose <=> ADP + D-Glucose 6-phosphate (R00299, EC 2.7.1.1, 2.7.1.2). Catalysed by hexokinase: 100158700, 100161919, Hex-A (100169524); glucokinase: 103310688.
- alpha,alpha-Trehalose => D-Glucose. alpha,alpha-Trehalose + H2O <=> 2 D-Glucose (R00010, EC 3.2.1.28). Catalysed by alpha,alpha-trehalase: 100158990, 100161043, 100162689, 100163246, 100166604, 100167935, 100168052, 100168671, 100571987, 100574398, 103309941.
- D-Glucose 6-phosphate <=> D-Fructose 6-phosphate (R00771, EC 5.3.1.9). Catalysed by glucose-6-phosphate isomerase: Pgi (100161161).
- UDP-glucose + D-Glucose 6-phosphate => alpha,alpha'-Trehalose 6-phosphate. UDP-glucose + alpha-D-Glucose 6-phosphate <=> UDP + alpha,alpha'-Trehalose 6-phosphate (R02737, EC 2.4.1.15). Catalysed by trehalose 6-phosphate synthase/phosphatase: 100158991, 100165203, 100166104.
- alpha,alpha'-Trehalose 6-phosphate => alpha,alpha-Trehalose. alpha,alpha'-Trehalose 6-phosphate + H2O <=> alpha,alpha-Trehalose + Orthophosphate (R02778, EC 3.1.3.12). Catalysed by trehalose 6-phosphate synthase/phosphatase: 100158991, 100165203, 100166104.
- Cellulose => Cellodextrin. Cellulose + H2O <=> Cellulose + Cellodextrin (R11307, EC 3.2.1.4). Catalysed by endoglucanase: 100161517.
- Cellodextrin <=> Cellobiose (R11308, EC 3.2.1.4). Catalysed by endoglucanase: 100161517.
- Maltose => D-Glucose. Maltose + H2O <=> 2 D-Glucose (R00028, EC 3.2.1.20). Catalysed by alpha-glucosidase: 100159394; lysosomal alpha-glucosidase: 100158725, 100160797.
- Sucrose => D-Glucose + D-Fructose. Sucrose + H2O <=> D-Fructose + D-Glucose (R00801, EC 3.2.1.20). Catalysed by alpha-glucosidase: 100159394; lysosomal alpha-glucosidase: 100158725, 100160797.
- D-Fructose => D-Fructose 6-phosphate. ATP + D-Fructose <=> ADP + D-Fructose 6-phosphate (R00760, EC 2.7.1.1). Catalysed by hexokinase: 100158700, 100161919, Hex-A.

[Other genes on the map]
- Pgm2a (100163975): phosphoglucomutase-2 [K15779; EC 5.4.2.2, 5.4.2.7]

Name of this pathway: Starch and sucrose metabolism - Acyrthosiphon pisum (pea aphid)
KEGG pathway api00500
Class: Metabolism > Carbohydrate metabolism

[Modules complete in this genome]
- Glycogen degradation, glycogen => glucose-6P (M00855)
- Glycogen biosynthesis, glucose-1P => glycogen/starch (M00854)
